# Chromatin organisation > nucleosome remodeling > SWI/SNF chromatin remodeling complexes > core modules > ATPase component SYD/BRM/MINU

Organism: Cucumis sativus
Source: MapMan bin assignment (MapMan store resource 536)

Genes assigned to this bin (3):
- csav3_3g008840
- csav3_6g038290
- csav3_3g014070

Identifier: 12.4.1.1.1
Parent bin: Chromatin organisation > nucleosome remodeling > SWI/SNF chromatin remodeling complexes > core modules
